Organism: Hyphomonas adhaerens MHS-3. Proteins placed by automatic annotation (unreviewed entries).

Sub-pathway: L-glutamate 5-semialdehyde from L-glutamate
Step 1 of 2: glutamate 5-kinase (EC 2.7.2.11). Genes: proB (HAD_17471, A0A069E037), proB (HAD_10125, A0A069E9K4)
  L-glutamate + ATP = L-glutamyl 5-phosphate + ADP [RHEA:14877]
Step 2 of 2: glutamate-5-semialdehyde dehydrogenase (EC 1.2.1.41). Genes: proA (HAD_03440, A0A069E8T7)
  L-glutamate 5-semialdehyde + phosphate + NADP(+) = L-glutamyl 5-phosphate + NADPH + H(+) [RHEA:19541]

Sub-pathway: L-proline from L-glutamate 5-semialdehyde
Step 1 of 1: pyrroline-5-carboxylate reductase (EC 1.5.1.2). Genes: proC (HAD_17466, A0A069E511), proC (HAD_07830, A0A069E689)
  L-proline + NAD(+) = (S)-1-pyrroline-5-carboxylate + NADH + 2 H(+) [RHEA:14105]
  L-proline + NADP(+) = (S)-1-pyrroline-5-carboxylate + NADPH + 2 H(+) [RHEA:14109]

Pathway: L-proline biosynthesis (amino-acid biosynthesis) in Hyphomonas adhaerens MHS-3.
